AGORA2 Bacteroides ovatus ERR2221136: Heme synthesis
Organism: Bacteroides ovatus ERR2221136
4 reactions.

1. glutamate-1-semialdehyde aminotransferase (G1SAT), EC 5.4.3.8
   L-Glutamate 1-semialdehyde ⇌ 5-Amino-4-oxopentanoate  (cytosol)

2. Porphobilinogen Synthase (PPBNGS), EC 4.2.1.24
   2 5-Amino-4-oxopentanoate → 2 H2O + H+ + Porphobilinogen  (cytosol)

3. Hydroxymethylbilane Synthase (HMBS), EC 2.5.1.61, 4.3.1.8
   H2O + 4 Porphobilinogen → Hydroxymethylbilane + 4 Ammonium  (cytosol)

4. Uroporphyrinogen-Iii Synthase (UPP3S), EC 4.2.1.75
   Hydroxymethylbilane → H2O + Uroporphyrinogen III  (cytosol)